Dimethylallyl diphosphate biosynthesis in Planotetraspora mira

Class: Isoprenoid biosynthesis. Proteins placed by automatic annotation (unreviewed entries).

Sub-pathway: dimethylallyl diphosphate from (2E)-4-hydroxy-3-methylbutenyl diphosphate
Step 1 of 1: 4-hydroxy-3-methylbut-2-enyl diphosphate reductase (EC 1.17.7.4). Genes: ispH_1 (Pmi06nite_04590, A0A8J3TJW7)
  isopentenyl diphosphate + 2 oxidized [2Fe-2S]-[ferredoxin] + H2O = (2E)-4-hydroxy-3-methylbut-2-enyl diphosphate + 2 reduced [2Fe-2S]-[ferredoxin] + 2 H(+) [RHEA:24488]
  dimethylallyl diphosphate + 2 oxidized [2Fe-2S]-[ferredoxin] + H2O = (2E)-4-hydroxy-3-methylbut-2-enyl diphosphate + 2 reduced [2Fe-2S]-[ferredoxin] + 2 H(+) [RHEA:24825]
Step 1 of 1: 4-hydroxy-3-methylbut-2-enyl diphosphate reductase (EC 1.17.7.4). Genes: ispH_2 (Pmi06nite_32020, A0A8J3TYY5)
  dimethylallyl diphosphate + 2 oxidized [2Fe-2S]-[ferredoxin] + H2O = (2E)-4-hydroxy-3-methylbut-2-enyl diphosphate + 2 reduced [2Fe-2S]-[ferredoxin] + 2 H(+) [RHEA:24825]
  isopentenyl diphosphate + 2 oxidized [2Fe-2S]-[ferredoxin] + H2O = (2E)-4-hydroxy-3-methylbut-2-enyl diphosphate + 2 reduced [2Fe-2S]-[ferredoxin] + 2 H(+) [RHEA:24488]

Sub-pathway: dimethylallyl diphosphate from isopentenyl diphosphate
Step 1 of 1: isopentenyl-diphosphate Delta-isomerase (EC 5.3.3.2). Genes: idi (Pmi06nite_21600, A0A8J3TKH3)
  isopentenyl diphosphate = dimethylallyl diphosphate [RHEA:23284]
